MapMan bin: Protein homeostasis > autophagy > nucleation complexes > regulatory kinase component VPS15
Species: Aquilegia oxysepala
Database: MapMan bin assignment (PLAZA 5.0)
Identifier: 19.3.2.4
Parent bin: Protein homeostasis > autophagy > nucleation complexes

Genes assigned to this bin (1):
- Aqoxy7G03607
